N(7)-methylguanine-tRNA biosynthesis in Xanthomonas graminis pv. arrhenatheri LMG 727

Class: tRNA modification. Proteins placed by automatic annotation (unreviewed entries).

Member: tRNA (guanine(46)-N(7))-methyltransferase (EC 2.1.1.33). Genes: trmB (XTALMG727_2107, A0A0K2ZPF3)
  guanosine(46) in tRNA + S-adenosyl-L-methionine = N(7)-methylguanosine(46) in tRNA + S-adenosyl-L-homocysteine [RHEA:42708]
